Pyruvate fermentation to lactate in Globicatella sulfidifaciens DSM 15739

Class: Fermentation. Proteins placed by automatic annotation (unreviewed entries).

Sub-pathway: (S)-lactate from pyruvate
Step 1 of 1: L-lactate dehydrogenase (EC 1.1.1.27). Genes: ldh (SAMN02746011_00102, A0A1T4JLC9)
  (S)-lactate + NAD(+) = pyruvate + NADH + H(+) [RHEA:23444]
